A KEGG organism pathway
Organism: Vibrio owensii (Prokaryotes > Bacteria > other Gammaproteobacteria > Vibrio)
Genes are placed on KEGG's reference pathway by orthology. The organism may not use every step.

Genes
A9237_02615: DNA polymerase III subunit epsilon [K02342; EC 2.7.7.7]
A9237_09300: 3'-5' exonuclease [K02342; EC 2.7.7.7]
A9237_12580: DNA polymerase III subunit epsilon [K02342; EC 2.7.7.7]
A9237_14240: DNA polymerase III subunit epsilon [K02342; EC 2.7.7.7]
A9237_14780: DNA polymerase III subunit epsilon [K02342; EC 2.7.7.7]
A9237_16070: DNA polymerase III subunit epsilon [K02342; EC 2.7.7.7]
A9237_12525: DNA polymerase III subunit alpha [K02337; EC 2.7.7.7]
A9237_13180: DNA polymerase III subunit gamma/tau [K02343; EC 2.7.7.7]
A9237_13845: DNA polymerase III subunit delta' [K02341; EC 2.7.7.7]
A9237_04780: DNA polymerase III subunit delta [K02340; EC 2.7.7.7]
A9237_11710: DNA polymerase III subunit psi [K02344; EC 2.7.7.7]
A9237_10525: DNA polymerase III subunit chi [K02339; EC 2.7.7.7]
A9237_08365: DNA polymerase III subunit beta [K02338; EC 2.7.7.7]
A9237_10035: replicative DNA helicase [K02314; EC 5.6.2.3]
A9237_06370: DNA primase [K02316; EC 2.7.7.101]
A9237_10210: single-stranded DNA-binding protein [K03111]
A9237_12575: ribonuclease HI [K03469; EC 3.1.26.4]
A9237_12520: ribonuclease HII [K03470; EC 3.1.26.4]
A9237_07690: DNA polymerase I [K02335; EC 2.7.7.7]
ligA (A9237_04335): DNA ligase (NAD(+)) LigA [K01972; EC 6.5.1.2]

Name of this pathway: DNA replication - Vibrio owensii
KEGG pathway vow03030
Class: Genetic Information Processing > Replication and repair

A complex network of interacting proteins and enzymes is required for DNA replication. Generally, DNA replication follows a multistep enzymatic pathway. At the DNA replication fork, a DNA helicase (DnaB or MCM complex) precedes the DNA synthetic machinery and unwinds the duplex parental DNA in cooperation with the SSB or RPA. On the leading strand, replication occurs continuously in a 5 to 3 direction, whereas on the lagging strand, DNA replication occurs discontinuously by synthesis and joining of short Okazaki fragments. In prokaryotes, the leading strand replication apparatus consists of a DNA polymerase (pol III core), a sliding clamp (beta), and a clamp loader (gamma delta complex). The DNA primase (DnaG) is needed to form RNA primers. Normally, during replication of the lagging-strand DNA template, an RNA primer is removed either by an RNase H or by the 5 to 3 exonuclease activity of DNA pol I, and the DNA ligase joins the Okazaki fragments. In eukaryotes, three DNA polymerases (alpha, delta, and epsilon) have been identified. DNA primase forms a permanent complex with DNA polymerase alpha. PCNA and RFC function as a clamp and a clamp loader. FEN 1 and RNase H1 remove the RNA from the Okazaki fragments and DNA ligase I joins the DNA.
